# Protein homeostasis > ubiquitin-proteasome system > N-degron pathways

Organism: Coffea canephora
Source: MapMan bin assignment (PLAZA 5.0)

Protein homeostasis > ubiquitin-proteasome system > N-degron pathways > Ac/N-degron pathway (3):
- Cc02_g19010
- Cc03_g00930
- Cc04_g00660

Protein homeostasis > ubiquitin-proteasome system > N-degron pathways > Arg/N-degron pathway (11):
Cc01_g17080, Cc01_g17090, Cc02_g06650, Cc02_g27080, Cc04_g07850, Cc04_g15420, Cc05_g08430, Cc06_g02620, Cc06_g17390, Cc06_g17570, Cc07_g03100

Protein homeostasis > ubiquitin-proteasome system > N-degron pathways > Pro/N-degron pathway (13):
Cc00_g05950 Cc00_g22570 Cc01_g17630 Cc02_g08700 Cc02_g12740 Cc02_g20510 Cc02_g38220 Cc05_g00850 Cc05_g12790 Cc06_g02320 Cc07_g07760 Cc08_g14940 Cc10_g10260

Identifier: 19.2.1
Parent bin: Protein homeostasis > ubiquitin-proteasome system
Child terms with annotated genes: Protein homeostasis > ubiquitin-proteasome system > N-degron pathways > Ac/N-degron pathway (3); Protein homeostasis > ubiquitin-proteasome system > N-degron pathways > Arg/N-degron pathway (11); Protein homeostasis > ubiquitin-proteasome system > N-degron pathways > Pro/N-degron pathway (13)
